Pentose phosphate pathway in Alicyclobacillus mali NBRC 102425
Subsystem of EMBL GEMs Alicyclobacillus mali NBRC 102425, a genome-scale metabolic model of Alicyclobacillus mali NBRC 102425. It holds 9 reactions and 9 genes.
The model file names no subsystems; reactions are grouped by the subsystem or pathway that their identifiers have in BiGG, VMH, KEGG or MetaCyc, so a group may be only a fragment of its pathway.

reaction | equation | compartment | EC | gene rule | PMID
2-dehydro-3-deoxy-phosphogluconate aldolase | 2-Dehydro-3-deoxy-D-gluconate 6-phosphate → Glyceraldehyde 3-phosphate + Pyruvate | cytosol | 4.1.2.55 | WP_067845441.1 | -
Transaldolase | Glyceraldehyde 3-phosphate + Sedoheptulose 7-phosphate ⇌ D-Erythrose 4-phosphate + D-Fructose 6-phosphate | cytosol | 2.2.1.2 | WP_067846717.1 | -
Transketolase | D-Erythrose 4-phosphate + D-Xylulose 5-phosphate ⇌ D-Fructose 6-phosphate + Glyceraldehyde 3-phosphate | cytosol | 2.2.1.1 | WP_082744196.1 | -
Transketolase | Alpha-D-Ribose 5-phosphate + D-Xylulose 5-phosphate ⇌ Glyceraldehyde 3-phosphate + Sedoheptulose 7-phosphate | cytosol | 2.2.1.1 | WP_082744196.1 | -
Glucose 6-phosphate dehydrogenase | D-Glucose 6-phosphate + NADP+ ⇌ 6-phospho-D-glucono-1,5-lactone + H+ + NADPH | cytosol | 1.1.1.49 | WP_067850361.1 | -
Glucose 6 phosphate isomerase | D-Glucose 6-phosphate ⇌ Beta D glucose 6 phosphate | cytosol | 5.3.1.9 | WP_067849341.1 | -
Phosphogluconate dehydrogenase | 6-Phospho-D-gluconate + NADP+ → CO2 + NADPH + D-Ribulose 5-phosphate | cytosol | 1.1.1.44 | WP_067846833.1 or WP_067851087.1 | -
Ribulose 5-phosphate 3-epimerase | D-Ribulose 5-phosphate ⇌ D-Xylulose 5-phosphate | cytosol | 5.1.3.1 | WP_067849836.1 | -
Ribose-5-phosphate isomerase | Alpha-D-Ribose 5-phosphate ⇌ D-Ribulose 5-phosphate | cytosol | 5.3.1.6 | WP_067851738.1 | -